Organism: Gracilibacillus dipsosauri. Proteins placed by automatic annotation (unreviewed entries).

Sub-pathway: D-glyceraldehyde 3-phosphate and glycerone phosphate from D-glucose
Step 2 of 4: glucose-6-phosphate isomerase (EC 5.3.1.9). Genes: pgi (DLJ74_11875, A0A317KYC0)
  alpha-D-glucose 6-phosphate = beta-D-fructose 6-phosphate [RHEA:11816]
Step 3 of 4: 6-phosphofructokinase (EC 2.7.1.11). Genes: DLJ74_20105 (A0A317KT39), pfkA (DLJ74_06690, A0A317L141)
  beta-D-fructose 6-phosphate + ATP = beta-D-fructose 1,6-bisphosphate + ADP + H(+) [RHEA:16109]

Sub-pathway: D-glyceraldehyde 3-phosphate from glycerone phosphate
Step 1 of 1: triose-phosphate isomerase (EC 5.3.1.1). Genes: tpiA (DLJ74_04455, A0A317L1W7)
  D-glyceraldehyde 3-phosphate = dihydroxyacetone phosphate [RHEA:18585]

Sub-pathway: pyruvate from D-glyceraldehyde 3-phosphate
Step 2 of 5: phosphoglycerate kinase (EC 2.7.2.3). Genes: pgk (DLJ74_04460, A0A317L0U4)
  (2R)-3-phosphoglycerate + ATP = (2R)-3-phospho-glyceroyl phosphate + ADP [RHEA:14801]
Step 3 of 5: phosphoglycerate mutase (2,3-diphosphoglycerate-dependent) (EC 5.4.2.11); phosphoglycerate mutase (2,3-diphosphoglycerate-independent) (EC 5.4.2.12). Genes: gpmI (DLJ74_04450, A0A317L0W3)
  (2R)-2-phosphoglycerate = (2R)-3-phosphoglycerate [RHEA:15901]
Step 4 of 5: phosphopyruvate hydratase (EC 4.2.1.11). Genes: eno (DLJ74_04445, A0A317L0D0)
  (2R)-2-phosphoglycerate = phosphoenolpyruvate + H2O [RHEA:10164]
Step 5 of 5: pyruvate kinase (EC 2.7.1.40). Genes: pyk (DLJ74_06695, A0A317L055)
  pyruvate + ATP = phosphoenolpyruvate + ADP + H(+) [RHEA:18157]

Pathway: glycolysis (carbohydrate degradation) in Gracilibacillus dipsosauri.
